# Lipid metabolism > fatty acid biosynthesis > endoplasmic reticulum-localized fatty acid elongase (FAE) system > fatty acid elongation complex > condensing enzyme activities

Organism: Eragrostis curvula
Source: MapMan bin assignment (PLAZA 5.0)

Lipid metabolism > fatty acid biosynthesis > endoplasmic reticulum-localized fatty acid elongase (FAE) system > fatty acid elongation complex > condensing enzyme activities > 3-ketoacyl-CoA synthase (KCS) (22):
EJB05_06365, EJB05_06372, EJB05_07360, EJB05_07513, EJB05_07812, EJB05_07926, EJB05_15766, EJB05_15767, EJB05_15772, EJB05_19242, EJB05_19884, EJB05_22020, EJB05_22729, EJB05_24330, EJB05_27578, EJB05_27598, EJB05_27816, EJB05_36457, EJB05_41437, EJB05_45332, EJB05_45352, EJB05_47814

Lipid metabolism > fatty acid biosynthesis > endoplasmic reticulum-localized fatty acid elongase (FAE) system > fatty acid elongation complex > condensing enzyme activities > condensing enzyme (ELO) (1):
EJB05_00049

Identifier: 5.1.6.1.4
Parent bin: Lipid metabolism > fatty acid biosynthesis > endoplasmic reticulum-localized fatty acid elongase (FAE) system > fatty acid elongation complex
Child terms with annotated genes: Lipid metabolism > fatty acid biosynthesis > endoplasmic reticulum-localized fatty acid elongase (FAE) system > fatty acid elongation complex > condensing enzyme activities > 3-ketoacyl-CoA synthase (KCS) (22); Lipid metabolism > fatty acid biosynthesis > endoplasmic reticulum-localized fatty acid elongase (FAE) system > fatty acid elongation complex > condensing enzyme activities > condensing enzyme (ELO) (1)
